Protoporphyrin-IX biosynthesis in Phaeobacter porticola

Class: Porphyrin-containing compound metabolism. Proteins placed by automatic annotation (unreviewed entries).

Sub-pathway: 5-aminolevulinate from glycine
Step 1 of 1: 5-aminolevulinate synthase (EC 2.3.1.37). Genes: hemA (PhaeoP97_02036, A0A1L3I613)
  succinyl-CoA + glycine + H(+) = 5-aminolevulinate + CO2 + CoA [RHEA:12921]

Sub-pathway: coproporphyrinogen-III from 5-aminolevulinate
Step 1 of 4: porphobilinogen synthase (EC 4.2.1.24). Genes: hemB (PhaeoP97_01487, A0A1L3I465)
  2 5-aminolevulinate = porphobilinogen + 2 H2O + H(+) [RHEA:24064]
Step 2 of 4: hydroxymethylbilane synthase (EC 2.5.1.61). Genes: hemC (PhaeoP97_00511, A0A1L3I1G3)
  4 porphobilinogen + H2O = hydroxymethylbilane + 4 NH4(+) [RHEA:13185]
Step 4 of 4: uroporphyrinogen decarboxylase (EC 4.1.1.37). Genes: hemE (PhaeoP97_00512, A0A1L3I1S8)
  uroporphyrinogen III + 4 H(+) = coproporphyrinogen III + 4 CO2 [RHEA:19865]

Sub-pathway: protoporphyrinogen-IX from coproporphyrinogen-III (AdoMet route)
Step 1 of 1: coproporphyrinogen dehydrogenase (EC 1.3.98.3). Genes: hemN1 (PhaeoP97_00266, A0A1L3I0S5)
  coproporphyrinogen III + 2 S-adenosyl-L-methionine = protoporphyrinogen IX + 2 5'-deoxyadenosine + 2 L-methionine + 2 CO2 [RHEA:15425]

Sub-pathway: protoporphyrin-IX from protoporphyrinogen-IX
Step 1 of 1. Genes: PhaeoP97_03434 (A0A1L3I9H2)
  protoporphyrinogen IX + 3 A = protoporphyrin IX + 3 AH2 [RHEA:62000]
